Pathway: Ubiquinone and other terpenoid-quinone biosynthesis - Arthrobacter citreus
KEGG pathway acit00130
Organism: Arthrobacter citreus (Prokaryotes > Bacteria > Actinomycetota > Arthrobacter)
Projected from a reference pathway through KEGG orthologs, so not all of it need apply to this organism.
Class: Metabolism > Metabolism of cofactors and vitamins

Ubiquinone (UQ), also called coenzyme Q, and plastoquinone (PQ) are electron carriers in oxidative phosphorylation and photosynthesis, respectively. The quinoid nucleus of ubiquinone is derived from the shikimate pathway; 4-hydroxybenzoate is directly formed from chorismate in bacteria, while it can be formed from either chorismate or tyrosine in yeast. The following biosynthesis of terpenoid moiety involves reactions of prenylation, decarboxylation, and three hydroxylations alternating with three methylations. The order of these reactions are somewhat different between bacteria and yeast. Phylloquinone (vitamin K1), menaquinone (vitamin K2), and tocopherol (vitamin E) are fat-soluble vitamins. Phylloquinone is a compound present in all photosynthetic plants serving as a cofactor for photosystem I-mediated electron transport. Menaquinone is an obligatory component of the electron-transfer pathway in bacteria.

Menaquinone biosynthesis, chorismate (+ polyprenyl-PP) => menaquinol (module M00116, complete in this genome)
Step 1: Chorismate <=> Isochorismate (R01717, EC 5.4.4.2). Catalysed by menaquinone-specific isochorismate synthase: HPK19_21840.
Step 2: Isochorismate => 2-Succinyl-5-enolpyruvyl-6-hydroxy-3-cyclohexene-1-carboxylate. Isochorismate + 2-Oxoglutarate <=> 2-Succinyl-5-enolpyruvyl-6-hydroxy-3-cyclohexene-1-carboxylate + CO2 (R08165, EC 2.2.1.9). Catalysed by 2-succinyl-5-enolpyruvyl-6-hydroxy-3-cyclohexene-1-carboxylate synthase: menD (HPK19_21845).
Step 3: 2-Succinyl-5-enolpyruvyl-6-hydroxy-3-cyclohexene-1-carboxylate => (1R,6R)-6-Hydroxy-2-succinylcyclohexa-2,4-diene-1-carboxylate. 2-Succinyl-5-enolpyruvyl-6-hydroxy-3-cyclohexene-1-carboxylate <=> (1R,6R)-6-Hydroxy-2-succinylcyclohexa-2,4-diene-1-carboxylate + Pyruvate (R08166, EC 4.2.99.20). Catalysed by 2-succinyl-6-hydroxy-2,4-cyclohexadiene-1-carboxylate synthase: menH (HPK19_21850).
Step 4: (1R,6R)-6-Hydroxy-2-succinylcyclohexa-2,4-diene-1-carboxylate => 2-Succinylbenzoate. 2-Succinylbenzoate + H2O <=> (1R,6R)-6-Hydroxy-2-succinylcyclohexa-2,4-diene-1-carboxylate (R04031, EC 4.2.1.113). Catalysed by o-succinylbenzoate synthase: menC (HPK19_10920), menC (HPK19_21865), menC (HPK19_02085).
Step 5: 2-Succinylbenzoate => 2-Succinylbenzoyl-CoA. ATP + 2-Succinylbenzoate + CoA <=> AMP + Diphosphate + 2-Succinylbenzoyl-CoA (R04030, EC 6.2.1.26). Catalysed by o-succinylbenzoate---CoA ligase: HPK19_21860.
Step 6: 2-Succinylbenzoyl-CoA <=> 1,4-Dihydroxy-2-naphthoyl-CoA. 2-Succinylbenzoyl-CoA <=> 1,4-Dihydroxy-2-naphthoyl-CoA + H2O (R07263, EC 4.1.3.36). Catalysed by naphthoate synthase: menB (HPK19_21855).
Step 7: 1,4-Dihydroxy-2-naphthoyl-CoA => 1,4-Dihydroxy-2-naphthoate. 1,4-Dihydroxy-2-naphthoyl-CoA + H2O <=> 1,4-Dihydroxy-2-naphthoate + CoA (R07262, EC 3.1.2.28). Catalysed by 1,4-dihydroxy-2-naphthoyl-CoA hydrolase: HPK19_15005.
Step 8: 1,4-Dihydroxy-2-naphthoate + all-trans-Polyprenyl diphosphate => Demethylmenaquinol. all-trans-Polyprenyl diphosphate + 1,4-Dihydroxy-2-naphthoate <=> Demethylmenaquinol + Diphosphate + CO2 (R10757, EC 2.5.1.74). Catalysed by 1,4-dihydroxy-2-naphthoate polyprenyltransferase: HPK19_21835.
Step 9: Demethylmenaquinol => Menaquinol. Demethylmenaquinol + S-Adenosyl-L-methionine <=> Menaquinol + S-Adenosyl-L-homocysteine (R09736, EC 2.1.1.163). Catalysed by demethylmenaquinone methyltransferase / 2-methoxy-6-polyprenyl-1,4-benzoquinol methylase: HPK19_02910.

Further reactions
2-Methoxy-6-all-trans-polyprenyl-1,4-benzoquinol => 5-Methoxy-2-methyl-3-(all-trans-polyprenyl)benzene-1,4-diol. S-Adenosyl-L-methionine + 2-Methoxy-6-all-trans-polyprenyl-1,4-benzoquinol <=> S-Adenosyl-L-homocysteine + 5-Methoxy-2-methyl-3-(all-trans-polyprenyl)benzene-1,4-diol (R09737, EC 2.1.1.201). Catalysed by demethylmenaquinone methyltransferase / 2-methoxy-6-polyprenyl-1,4-benzoquinol methylase: HPK19_02910.
3-(4-Hydroxyphenyl)pyruvate => Homogentisate. 3-(4-Hydroxyphenyl)pyruvate + Oxygen <=> Homogentisate + CO2 (R02521, EC 1.13.11.27). Catalysed by 4-hydroxyphenylpyruvate dioxygenase: hppD (HPK19_09185).
2-Polyprenyl-6-methoxy-1,4-benzoquinone + S-Adenosyl-L-methionine <=> 2-Polyprenyl-3-methyl-6-methoxy-1,4-benzoquinone + S-Adenosyl-L-homocysteine (R08774). Catalysed by demethylmenaquinone methyltransferase / 2-methoxy-6-polyprenyl-1,4-benzoquinol methylase: HPK19_02910.

Compounds on the reference map, across all species
L-Tyrosine; 4-Hydroxybenzoate; p-Coumaroyl-CoA; Chorismate; Geranyl diphosphate; Geranylgeranyl diphosphate; Ubiquinol; trans-Cinnamate; Homogentisate; 4-Coumarate; Menaquinone; Isochorismate; 3-(4-Hydroxyphenyl)pyruvate; Phylloquinone; alpha-Tocopherol; gamma-Tocopherol; 2-Succinylbenzoate; 4-Hydroxybenzoyl-CoA; 2-Succinylbenzoyl-CoA; Phylloquinol; 1,4-Dihydroxy-2-naphthoate; (R)-3-(4-Hydroxyphenyl)lactate; 4-(beta-D-Glucosyloxy)benzoate; all-trans-Nonaprenyl diphosphate; Phytyl diphosphate; 2-Polyprenylphenol; (1R,6R)-6-Hydroxy-2-succinylcyclohexa-2,4-diene-1-carboxylate; Menaquinol; all-trans-Polyprenyl diphosphate; 4-Hydroxy-3-polyprenylbenzoate; Vitamin K1 epoxide; Spirodilactone; Geranylhydroquinone; 2-Phytyl-1,4-naphthoquinone; delta-Tocopherol; beta-Tocopherol; alpha-Tocotrienol; beta-Tocotrienol; gamma-Tocotrienol; delta-Tocotrienol; 1,4-Dihydroxy-2-naphthoyl-CoA; 2-Methyl-6-phytylquinol; 2,3-Dimethyl-5-phytylquinol; 2-Succinyl-5-enolpyruvyl-6-hydroxy-3-cyclohexene-1-carboxylate; Plastoquinol-9; Futalosine; Dehypoxanthine futalosine; Cyclic dehypoxanthine futalosine; 1,4-Dihydroxy-6-naphthoate; Shikonin; 2-Polyprenyl-6-hydroxyphenol; 2-Polyprenyl-6-methoxyphenol; 3,4-Dihydroxy-5-polyprenylbenzoate; 3-Methoxy-4-hydroxy-5-polyprenylbenzoate; 2-Methyl-6-solanyl-1,4-benzoquinol; Geranyl-hydroxybenzoate; 3''-Hydroxy-geranylhydroquinone; Deoxyshikonin; Dihydroechinofuran; Dihydroshikonofuran; Demethylmenaquinol; 2-Methoxy-6-all-trans-polyprenyl-1,4-benzoquinol; 5-Methoxy-2-methyl-3-(all-trans-polyprenyl)benzene-1,4-diol; 2,3-Epoxymenaquinone; 6-Geranylgeranyl-2-methylbenzene-1,4-diol; 6-Geranylgeranyl-2,3-dimethylbenzene-1,4-diol; 3-[(1-Carboxyvinyl)oxy]benzoate; 6-Amino-6-deoxyfutalosine; Demethylphylloquinol; 3-Demethylubiquinol; 2-Carboxy-1,4-naphthoquinone

Modules complete in this genome
Menaquinone biosynthesis, chorismate (+ polyprenyl-PP) => menaquinol (M00116)

Related pathways
Oxidative phosphorylation; Phenylalanine, tyrosine and tryptophan biosynthesis; Terpenoid backbone biosynthesis
